A KEGG organism pathway
Organism: Streptomyces tirandamycinicus (Prokaryotes > Bacteria > Actinomycetota > Streptomyces)
Genes are placed on KEGG's reference pathway by orthology. The organism may not use every step.

Reactions:
* 1-Hydroxymethylnaphthalene => 1-Naphthaldehyde. 1-Hydroxymethylnaphthalene + NAD+ <=> 1-Naphthaldehyde + NADH + H+ (R06917, EC 1.1.1.1). Catalysed by S-(hydroxymethyl)glutathione dehydrogenase / alcohol dehydrogenase: DDW44_02585, DDW44_04725; alcohol dehydrogenase, propanol-preferring: DDW44_01395.
* (2-Naphthyl)methanol => 2-Naphthaldehyde. (2-Naphthyl)methanol + NAD+ <=> 2-Naphthaldehyde + NADH + H+ (R06927, EC 1.1.1.1). Catalysed by S-(hydroxymethyl)glutathione dehydrogenase / alcohol dehydrogenase: DDW44_02585, DDW44_04725; alcohol dehydrogenase, propanol-preferring: DDW44_01395.

This pathway is Naphthalene degradation - Streptomyces tirandamycinicus.
KEGG pathway stir00626
Class: Metabolism > Xenobiotics biodegradation and metabolism
